One subsystem of EMBL GEMs Bacillus bogoriensis ATCC BAA 922, a genome-scale metabolic model of Bacillus bogoriensis ATCC BAA 922: 5 reactions and 4 genes.
The model file names no subsystems; reactions are grouped by the subsystem or pathway that their identifiers have in BiGG, VMH, KEGG or MetaCyc, so a group may be only a fragment of its pathway.

1. 4 amino 5 hydroxymethyl 2 methylpyrimidine synthetase
   5-amino-1-(5-phospho-D-ribosyl)imidazole + H2O → 4-Amino-5-hydroxymethyl-2-methylpyrimidine + Glycolaldehyde + 0.5 O2 + Phosphate  (cytosol)
   Genes: WP_026674996.1

2. Biotin synthase, EC 2.8.1.6
   Dethiobiotin + 2 Sulfur → Biotin + H+ + Hydrogen sulfide  (cytosol)
   Genes: WP_026675124.1

3. Uroporphyrinogen methyltransferase, EC 2.1.1.107
   2 S-Adenosyl-L-methionine + Uroporphyrinogen III → 2 S-Adenosyl-L-homocysteine + 2 H+ + Dihydrosirohydrochlorin  (cytosol)
   Genes: WP_035179410.1

4. Sirohydrochlorin dehydrogenase  NAD, EC 1.3.1.76
   NAD+ + Dihydrosirohydrochlorin → H+ + NADH + Sirohydrochlorin  (cytosol)

5. Sirohydrochlorin ferrochetalase, EC 4.99.1.4
   Fe2+ + Sirohydrochlorin → 2 H+ + Siroheme  (cytosol)
   Genes: WP_026674977.1

Genes: WP_026674996.1, WP_026675124.1, WP_026674977.1, WP_035179410.1

Subsystem: Coenzymes and prosthetic groups